# Glyoxylate and dicarboxylate metabolism - Brachybacterium avium
KEGG pathway brv00630
Organism: Brachybacterium avium (Prokaryotes > Bacteria > Actinomycetota > Brachybacterium)
The steps and any description are KEGG's general ones. This genome's genes are matched to them by orthology.
Only part of this genome's gene assignments is listed here.
Class: Metabolism > Carbohydrate metabolism

[Glyoxylate cycle (module M00012, partly present)]
1. Acetyl-CoA + Oxaloacetate <=> Citrate. Citrate + CoA <=> Acetyl-CoA + H2O + Oxaloacetate (R00351, EC 2.3.3.1). Catalysed by citrate synthase: CFK39_13550.
2. Citrate <=> cis-Aconitate. Citrate <=> cis-Aconitate + H2O (R01325, EC 4.2.1.3). Catalysed by aconitate hydratase A / 2-methylisocitrate dehydratase: acnA (CFK39_15235).
3. cis-Aconitate <=> Isocitrate. Isocitrate <=> cis-Aconitate + H2O (R01900, EC 4.2.1.3). Catalysed by aconitate hydratase A / 2-methylisocitrate dehydratase: acnA.
4. Isocitrate => Glyoxylate. Reaction R00479.
5. Acetyl-CoA + Glyoxylate <=> (S)-Malate. (S)-Malate + CoA <=> Acetyl-CoA + H2O + Glyoxylate (R00472, EC 2.3.3.9). Catalysed by malate synthase: CFK39_12170.
6. (S)-Malate <=> Oxaloacetate. Reaction R00342.

[Further reactions]
Acetyl-CoA => Acetoacetyl-CoA. 2 Acetyl-CoA <=> CoA + Acetoacetyl-CoA (R00238, EC 2.3.1.9). Catalysed by acetyl-CoA C-acetyltransferase: CFK39_04860, CFK39_07505.
Propanoyl-CoA => (S)-Methylmalonyl-CoA. ATP + Propanoyl-CoA + HCO3- <=> ADP + Orthophosphate + (S)-Methylmalonyl-CoA (R01859, EC 6.4.1.3). Catalysed by acetyl-CoA/propionyl-CoA/long-chain acyl-CoA carboxylase, biotin carboxylase, biotin carboxyl carrier protein: CFK39_02935.
Hydrogen peroxide => Oxygen. 2 Hydrogen peroxide <=> Oxygen + 2 H2O (R00009, EC 1.11.1.6). Catalysed by catalase: CFK39_05035.
Glycine => Ammonia. Glycine + Tetrahydrofolate + NAD+ <=> 5,10-Methylenetetrahydrofolate + Ammonia + CO2 + NADH + H+ (R01221, EC 1.4.1.27). Catalysed by glycine cleavage system P protein (glycine dehydrogenase): gcvP (CFK39_14155); dihydrolipoyl dehydrogenase: lpdA (CFK39_00735); glycine cleavage system T protein (aminomethyltransferase): gcvT (CFK39_14145); glycine cleavage system H protein: gcvH (CFK39_14150).
L-Glutamate => L-Glutamine. ATP + L-Glutamate + Ammonia <=> ADP + Orthophosphate + L-Glutamine (R00253, EC 6.3.1.2). Catalysed by glutamine synthetase: glnA (CFK39_00770).
Acetate => Acetyl-CoA. ATP + Acetate + CoA <=> AMP + Diphosphate + Acetyl-CoA (R00235, EC 6.2.1.1). Catalysed by acetyl-CoA synthetase: acs (CFK39_14280).

[Modules complete in this genome]
Glycine cleavage system (M00621)
